AGORA2 Lactobacillus rhamnosus ERR1203919: Respiration
Organism: Lactobacillus rhamnosus ERR1203919
7 reactions and 14 genes.
Reactions are grouped by the subsystem they have in other AGORA2 strains.

1. ATP synthase (four protons for one ATP), EC 3.6.3.14
   ADP [cytoplasm] + 4 H+ [extracellular] + phosphate [cytoplasm] -> ATP [cytoplasm] + H2O [cytoplasm] + 3 H+ [cytoplasm]
   Genes: unknown gene and ERR1203919.contigs.RAST.CDS.2088 and ERR1203919.contigs.RAST.CDS.2091 and ERR1203919.contigs.RAST.CDS.2092 and ERR1203919.contigs.RAST.CDS.2087 and unknown genes and ERR1203919.contigs.RAST.CDS.2089 and unknown gene

2. cytochrome oxidase bd (ubiquinol-8: 2 protons), EC 1.10.3.14
   2 H+ [cytoplasm] + 0.5 O2 [cytoplasm] + Ubiquinol-8 [cytoplasm] -> H2O [cytoplasm] + 2 H+ [extracellular] + Ubiquinone-8 [cytoplasm]
   Genes: ((ERR1203919.contigs.RAST.CDS.2534 or ERR1203919.contigs.RAST.CDS.460) and (ERR1203919.contigs.RAST.CDS.459 or ERR1203919.contigs.RAST.CDS.2533)) or ((ERR1203919.contigs.RAST.CDS.934 or ERR1203919.contigs.RAST.CDS.457 or ERR1203919.contigs.RAST.CDS.1477) and ERR1203919.contigs.RAST.CDS.458 and unknown genes

3. hydrogenase (ubiquinone-8: 2 protons), EC 1.12.99.6
   Hydrogen [cytoplasm] + 2 H+ [cytoplasm] + Ubiquinone-8 [cytoplasm] -> 2 H+ [extracellular] + Ubiquinol-8 [cytoplasm]
   Genes: unknown genes and (ERR1203919.contigs.RAST.CDS.460 or ERR1203919.contigs.RAST.CDS.2534) and unknown genes

4. NADH dehydrogenase (ubiquinone-8 ), EC 1.6.5.3
   H+ + NADH + Ubiquinone-8 -> NAD+ + Ubiquinol-8  (cytoplasm)
   Genes: ERR1203919.contigs.RAST.CDS.1985

5. NADH dehydrogenase (demethylmenaquinone-8 & 0 protons), EC 1.6.5.3
   2-Demethylmenaquinone 8 + H+ + NADH -> 2-Demethylmenaquinol 8 + NAD+  (cytoplasm)
   Genes: ERR1203919.contigs.RAST.CDS.1985

6. cytochrome oxidase bd (menaquinol-8: 2 protons), EC 1.10.3.12
   2 H+ [cytoplasm] + Menaquinol 8 [cytoplasm] + 0.5 O2 [cytoplasm] -> H2O [cytoplasm] + 2 H+ [extracellular] + Menaquinone 8 [cytoplasm]
   Genes: ERR1203919.contigs.RAST.CDS.460 or ERR1203919.contigs.RAST.CDS.2534 or ERR1203919.contigs.RAST.CDS.2533 or ERR1203919.contigs.RAST.CDS.459

7. NADH dehydrogenase (menaquinone-8 & 0 protons), EC 1.6.5.3
   H+ + Menaquinone 8 + NADH -> Menaquinol 8 + NAD+  (cytoplasm)
   Genes: ERR1203919.contigs.RAST.CDS.1985

Genes: ERR1203919.contigs.RAST.CDS.2088, ERR1203919.contigs.RAST.CDS.2091, ERR1203919.contigs.RAST.CDS.2092, ERR1203919.contigs.RAST.CDS.2087, ERR1203919.contigs.RAST.CDS.2089, ERR1203919.contigs.RAST.CDS.2534, ERR1203919.contigs.RAST.CDS.460, ERR1203919.contigs.RAST.CDS.459, ERR1203919.contigs.RAST.CDS.2533, ERR1203919.contigs.RAST.CDS.934, ERR1203919.contigs.RAST.CDS.457, ERR1203919.contigs.RAST.CDS.1477, ERR1203919.contigs.RAST.CDS.458, ERR1203919.contigs.RAST.CDS.1985